Caprolactam degradation - Streptomyces olivoreticuli
KEGG pathway sov00930
Organism: Streptomyces olivoreticuli (Prokaryotes > Bacteria > Actinomycetota > Streptomyces)
Genes are placed on KEGG's reference pathway by orthology. The organism may not use every step.
Class: Metabolism > Xenobiotics biodegradation and metabolism

[Reactions]
epsilon-Caprolactone => 6-Hydroxyhexanoic acid. epsilon-Caprolactone + H2O <=> 6-Hydroxyhexanoic acid (R03751, EC 3.1.1.17). Catalysed by gluconolactonase: QZH56_34660.
5-Carboxy-2-pentenoyl-CoA => (3S)-3-Hydroxyadipyl-CoA. 5-Carboxy-2-pentenoyl-CoA + H2O <=> (3S)-3-Hydroxyadipyl-CoA (R06942, EC 4.2.1.17). Catalysed by enoyl-CoA hydratase: QZH56_09195; 3-hydroxyacyl-CoA dehydrogenase / enoyl-CoA hydratase / 3-hydroxybutyryl-CoA epimerase: QZH56_05010.
(3S)-3-Hydroxyadipyl-CoA => 3-Oxoadipyl-CoA. (3S)-3-Hydroxyadipyl-CoA + NAD+ <=> 3-Oxoadipyl-CoA + NADH + H+ (R06941, EC 1.1.1.35). Catalysed by 3-hydroxyacyl-CoA dehydrogenase / enoyl-CoA hydratase / 3-hydroxybutyryl-CoA epimerase: QZH56_05010.
